Reactions with no subsystem in Scardovia inopinata F0304
Subsystem of AGORA2 Scardovia inopinata F0304, a genome-scale metabolic model of Scardovia inopinata F0304, version 2.01. It holds 5 reactions and 11 genes.

1. ATP synthase (four protons for one ATP), EC 3.6.3.14
   ADP [cytosol] + 4 H+ [extracellular space] + phosphate [cytosol] → ATP [cytosol] + H2O [cytosol] + 3 H+ [cytosol]
   Genes: 641146.3.peg.261 and 641146.3.peg.262 and 641146.3.peg.263 and 641146.3.peg.264 and 641146.3.peg.265 and 641146.3.peg.266 and 641146.3.peg.267 and 641146.3.peg.268

2. Fe2 NAD oxidoreductase
   2 Fe2+ + H+ + NAD+ ⇌ 2 Fe3+ + NADH  (cytosol)
   Genes: g.2728.peg.506

3. biomass197
   0.0079397 10-Formyltetrahydrofolate + 0.0079397 2-Demethylmenaquinone 8 + 0.0079397 5-Methyltetrahydrofolate + 0.0079397 acyl carrier protein + 0.0018061 Peptidoglycan polymer (n subunits) + 0.0079397 Adenosylcobalamin + 0.0018061 Anteisoheptadecanoyllipoteichoic acid (n=24), linked, unsubstituted + 0.0018061 Anteisoheptadecanoyllipoteichoic acid (n=24), linked, N-acetyl-D-glucosamine + 0.0018061 Anteisoheptadecanoyllipoteichoic acid (n=24), linked, D-alanine substituted + 0.0018061 Anteisoheptadecanoyllipoteichoic acid (n=24), linked, glucose substituted + 0.26756 L-alanine + 0.0079397 S-Adenosyl-L-methionine + 0.1934 L-arginine + 0.14833 L-asparagine + 0.14833 L-aspartate + 41.2914 ATP + 0.0079397 calcium(2+) + 0.0079397 Chloride + 0.0085871 cardiolipin (tetraoctadecanoyl, n-C18:0) + 0.0085871 cardiolipin (14-methyl-hexadecanoyl, anteiso-C17) + 0.0085871 cardiolipin (15-methyl-hexadecanoyl, iso-C17) + 0.0079397 CoA + 0.0079397 Co2+ + 0.026124 CTP + 0.0079397 Cu2+ + 0.056954 L-cysteine + 0.013835 dATP + 0.013039 dCTP + 0.013039 dGTP + DNA replication + 0.013835 dTTP + 0.0079397 FAD + 0.0079397 Fe2+ + 0.0079397 Fe3+ + 0.26101 L-glutamine + 0.26101 L-glutamate + 0.40933 Glycine + 0.0018061 glycerol teichoic acid (n=45), linked, unsubstituted + 0.0018061 glycerol teichoic acid (n=45), linked, D-ala substituted + 0.0018061 glycerol teichoic acid (n=45), linked, glucose substituted + 0.0079397 Reduced glutathione + 0.042403 GTP + 41.257 H+ + 0.081948 L-histidine + 0.0018061 Isoheptadecanoyllipoteichoic acid (n=24), linked, unsubstituted + 0.0018061 Isoheptadecanoyllipoteichoic acid (n=24), linked, N-acetyl-D-glucosamine + 0.0018061 Isoheptadecanoyllipoteichoic acid (n=24), linked, D-alanine substituted + 0.0018061 Isoheptadecanoyllipoteichoic acid (n=24), linked, glucose substituted + 0.27043 L-isoleucine + 0.0079397 potassium + 0.34746 L-leucine + 0.3237 L-lysine + 0.1135 L-methionine + 0.0079397 magnesium + 0.0079397 Mn2+ + 0.0079397 Menaquinone 8 + 0.0079397 NAD+ + 0.0079397 NADP+ + 0.0085871 phosphatidylethanolamine (dioctadecanoyl, n-C18:0) + 0.0085871 Phosphatidylethanolamine (14-methyl-hexadecanoyl, anteiso-C17) + 0.0085871 Phosphatidylethanolamine (15-methyl-hexadecanoyl, iso-C17) + 0.0085871 Phosphatidylglycerol (dioctadecanoyl, n-C18:0) + 0.0085871 Phosphatidylglycerol (14-methyl-hexadecanoyl, anteiso-C17) + 0.0085871 Phosphatidylglycerol (15-methyl-hexadecanoyl, iso-C17) + 0.17619 L-phenylalanine + 0.0079397 Protoheme + 0.16103 L-proline + Protein biosynthesis + 0.0079397 Putrescine + 0.0079397 Pyridoxal 5-phosphate + 0.0079397 Ubiquinone-8 + 0.0079397 Riboflavin + RNA transcription + 0.21675 L-serine + 0.0079397 Siroheme + 0.0079397 sulfate + 0.0079397 Spermidine + 0.0018061 Stearoyllipoteichoic acid (n=24), linked, unsubstituted + 0.0018061 Stearoyllipoteichoic acid (n=24), linked, N-acetyl-D-glucosamine + 0.0018061 Stearoyllipoteichoic acid (n=24), linked, D-alanine substituted + 0.0018061 Stearoyllipoteichoic acid (n=24), linked, glucose substituted + 0.0018061 minor teichoic acid (acetylgalactosamine glucose phosphate, n=30) + 0.0079397 5,6,7,8-Tetrahydrofolate + 0.0079397 Thiamine diphosphate + 0.18684 L-threonine + 0.054496 L-tryptophan + 0.11104 L-tyrosine + 0.0018061 Undecaprenyl diphosphate + 0.028225 UTP + 0.30772 L-valine + 0.0079397 Zinc → 0.0072242 Peptidoglycan polymer (n-1 subunits) + 41.257 ADP + 0.0079397 apoprotein + Produced biomass + 0.0079397 Cobinamide + 0.0079397 5,6-Dimethylbenzimidazole + 45.354 H2O + 41.2491 phosphate + 0.18489 Diphosphate  (cytosol)

4. flavin reductase (NAD), EC 1.5.1.36, 1.5.1.41
   H+ + NADH + Riboflavin → NAD+ + Reduced riboflavin  (cytosol)
   Genes: g.2728.peg.1035

5. ferredoxin oxidoreductase, EC 1.18.1.2
   Reduced ferredoxin + NADP+ ⇌ Oxidized ferredoxin + H+ + NADPH  (cytosol)
   Genes: g.2728.peg.1049